# Carotenoid biosynthesis - Paraburkholderia kururiensis
KEGG pathway phun00906
Organism: Paraburkholderia kururiensis (Prokaryotes > Bacteria > Betaproteobacteria > Paraburkholderia)
Genes are placed on KEGG's reference pathway by orthology. The organism may not use every step.
Only part of this genome's gene assignments is listed here.
Class: Metabolism > Metabolism of terpenoids and polyketides

Reactions:
* Geranylgeranyl diphosphate => Prephytoene diphosphate. 2 Geranylgeranyl diphosphate <=> Diphosphate + Prephytoene diphosphate (R02065, EC 2.5.1.32). Catalysed by 15-cis-phytoene synthase: hpnD (U0042_11025).
* Prephytoene diphosphate => 15-cis-Phytoene. Prephytoene diphosphate <=> Diphosphate + 15-cis-Phytoene (R04218, EC 2.5.1.32). Catalysed by 15-cis-phytoene synthase: hpnD.
* Prephytoene diphosphate => 15-cis-Phytoene. Prephytoene diphosphate <=> all-trans-Phytoene + Diphosphate (R07270, EC 2.5.1.32). Catalysed by 15-cis-phytoene synthase: hpnD.
